Organism: Psychrobacter nivimaris. Proteins placed by automatic annotation (unreviewed entries).

Member: 6-carboxytetrahydropterin synthase (EC 4.1.2.50). Genes: FQV37_1216 (A0A6N7BYP8)
  7,8-dihydroneopterin 3'-triphosphate + H2O = 6-carboxy-5,6,7,8-tetrahydropterin + triphosphate + acetaldehyde + 2 H(+) [RHEA:27966]
Member: 7-carboxy-7-deazaguanine synthase (EC 4.3.99.3). Genes: queE (FQV37_1970, A0A6N7C1X3)
  6-carboxy-5,6,7,8-tetrahydropterin + H(+) = 7-carboxy-7-carbaguanine + NH4(+) [RHEA:27974]
Member: 7-cyano-7-deazaguanine synthase (EC 6.3.4.20). Genes: queC (FQV37_2198, A0A6N7BWN9)
  7-carboxy-7-carbaguanine + NH4(+) + 2 ATP = 7-cyano-7-carbaguanine + 2 AMP + 2 diphosphate + 2 H(+) [RHEA:27982]

Pathway: 7-cyano-7-deazaguanine biosynthesis (purine metabolism) in Psychrobacter nivimaris.
